MapMan bin: DNA damage response > nucleotide excision repair (NER) > multi-functional TFIIh complex
Species: Brachypodium distachyon
Database: MapMan bin assignment (PLAZA 5.0)
Identifier: 14.6.3
Parent bin: DNA damage response > nucleotide excision repair (NER)
Child terms with annotated genes: DNA damage response > nucleotide excision repair (NER) > multi-functional TFIIh complex > CAK kinase module (4); DNA damage response > nucleotide excision repair (NER) > multi-functional TFIIh complex > core module (10)

DNA damage response > nucleotide excision repair (NER) > multi-functional TFIIh complex > CAK kinase module (4):
LOC100823414, LOC100830061, LOC100833383, LOC100842017

DNA damage response > nucleotide excision repair (NER) > multi-functional TFIIh complex > core module (10):
Bradi1g00427 Bradi1g30300 LOC100822542 LOC100824230 LOC100827851 LOC100830439 LOC100833387 LOC100833758 LOC100845916 LOC104581277
